# External stimuli response > gravity > sensing and signalling > transcription factor (SHR)

Organism: Oryza brachyantha
Source: MapMan bin assignment (PLAZA 5.0)

Genes assigned to this bin (2):
- OB07G26110
- OB03G31410

Identifier: 26.3.1.4
Parent bin: External stimuli response > gravity > sensing and signalling
